Organism: Phaseolus vulgaris. Proteins placed by automatic annotation (unreviewed entries).

Other members. Genes: T2DNJ4, PHAVU_011G103600g (V7AG53), PHAVU_003G091500g (V7C7E7)

Pathway: protein neddylation (protein modification) in Phaseolus vulgaris.
